MapMan bin: Solute transport > channels > fluoride anion export channel (FEX)
Species: Brachypodium distachyon
Database: MapMan bin assignment (PLAZA 5.0)
Identifier: 24.3.16
Parent bin: Solute transport > channels

Genes assigned to this bin (1):
- LOC100829212 (uncharacterized LOC100829212)
